One subsystem of SRR22360817_bin.1 (ParkinsonLab/Chicken_microbiome), a genome-scale metabolic model of Candidatus Caccopulliclostridium gallistercoris: 25 reactions and 1 gene.
The model file names no subsystems; reactions are grouped by the subsystem or pathway that their identifiers have in BiGG, VMH, KEGG or MetaCyc, so a group may be only a fragment of its pathway.

- H2O + NADP + 2,5-Dioxopentanoate <=> 2 H+ + NADPH + 2-Oxoglutarate in the cytosol. 2,5-dioxopentanoate:NADP+ 5-oxidoreductase (EC 1.2.1.3, 1.1.1.70), encoded by k141_37086_1137_4. KEGG R00264; MetaNetX MNXR106443.
- H2O + NAD + Acetaldehyde => 2 H+ + NADH + Acetate in the cytosol. Acetaldehyde:NAD+ oxidoreductase (EC 1.2.1.3, 1.1.1.70), encoded by k141_37086_1137_4. KEGG R00710; MetaNetX MNXR95749.
- 2 H+ + NADH + beta-Alanine <=> H2O + NAD + 3-Aminopropanal in the cytosol. 3-aminopropanal:NAD+ oxidoreductase (EC 1.2.1.3, 1.1.1.70), encoded by k141_37086_1137_4. KEGG R00904; MetaNetX MNXR95748.
- H2O + NAD + D-Glyceraldehyde => 2 H+ + NADH + Glycerate in the cytosol. D-Glyceraldehyde:NAD+ oxidoreductase (EC 1.2.1.3, 1.1.1.70), encoded by k141_37086_1137_4. KEGG R01752; MetaNetX MNXR100310.
- H2O + NADP + 4-Aminobutanal => 2 H+ + NADPH + GABA in the cytosol. 4-Aminobutyraldehyde:NAD+ oxidoreductase (EC 1.2.1.3, 1.1.1.70), encoded by k141_37086_1137_4. KEGG R01986; MetaNetX MNXR94991.
- H2O + NAD + 4-Aminobutanal => 2 H+ + NADH + GABA in the cytosol. 4-aminobutanal:NAD+ 1-oxidoreductase (EC 1.2.1.3, 1.1.1.70), encoded by k141_37086_1137_4. KEGG R02549; MetaNetX MNXR95191.
- H2O + NAD + Indoleacetaldehyde <=> 2 H+ + NADH + Indoleacetate in the cytosol. Indole-3-acetaldehyde:NAD+ oxidoreductase (EC 1.2.1.3, 1.1.1.70), encoded by k141_37086_1137_4. KEGG R02678; MetaNetX MNXR95744.
- H2O + NAD + 2-Propyn-1-al <=> 2 H+ + NADH + Propynoate in the cytosol. 2-Propyn-1-al:NAD+ oxidoreductase (EC 1.2.1.3, 1.1.1.70), encoded by k141_37086_1137_4. KEGG R02940; MetaNetX MNXR107839.
- 2 H2O + NAD + Glucurone => 3 H+ + NADH + D-Glucarate in the cytosol. D-Glucuronolactone:NAD+ oxidoreductase (EC 1.2.1.3, 1.1.1.70), encoded by k141_37086_1137_4. KEGG R02957; MetaNetX MNXR95753.
- H2O + NAD + 4-Trimethylammoniobutanal <=> 2 H+ + NADH + gamma-butyrobetaine in the cytosol. 4-Trimethylammoniobutanal:NAD+ 1-oxidoreductase (EC 1.2.1.3, 1.1.1.70), encoded by k141_37086_1137_4. KEGG R03283; MetaNetX MNXR108074.
- H2O + NAD + Protocatechuatealdehyde <=> 2 H+ + NADH + Homoprotocatechuate in the cytosol. 3,4-Dihydroxyphenylacetaldehyde:NAD+ oxidoreductase (EC 1.2.1.3, 1.1.1.70), encoded by k141_37086_1137_4. KEGG R03300; MetaNetX MNXR94831.
- H2O + NAD + 3-Oxo-2-methylpropanoate <=> 2 H+ + NADH + Methylmalonate in the cytosol. (S)-Methylmalonate semialdehyde:NAD+ oxidoreductase (EC 1.2.1.3, 1.1.1.70), encoded by k141_37086_1137_4.
- H2O + NAD + Imidazole acetaldehyde <=> 2 H+ + NADH + 4-Imidazoleacetate in the cytosol. Imidazole acetaldehyde:NAD+ oxidoreductase (EC 1.2.1.3, 1.1.1.70), encoded by k141_37086_1137_4. KEGG R04065; MetaNetX MNXR95745.
- H2O + NAD + 3alpha,7alpha-Dihydroxy-5beta-cholestan-26-al <=> 2 H+ + NADH + 3alpha,7alpha-Dihydroxy-5beta-cholestanate in the cytosol. 3alpha,7alpha-Dihydroxy-5beta-cholestan-26-al:NAD+ oxidoreductase (EC 1.2.1.3, 1.1.1.70), encoded by k141_37086_1137_4. KEGG R04506; MetaNetX MNXR108934.
- H2O + NAD + 3,4-Dihydroxymandelaldehyde <=> 2 H+ + NADH + Dihydroxymandelic acid in the cytosol. 3,4-Dihydroxymandelaldehyde:NAD+ oxidoreductase (EC 1.2.1.3, 1.1.1.70), encoded by k141_37086_1137_4. KEGG R04882; MetaNetX MNXR109188.
- H2O + NAD + 3-Methoxy-4-hydroxyphenylglycolaldehyde <=> 2 H+ + NADH + Vanillylmandelic acid in the cytosol. 3-Methoxy-4-hydroxyphenylglycolaldehyde:NAD+ oxidoreductase (EC 1.2.1.3, 1.1.1.70), encoded by k141_37086_1137_4. KEGG R04891; MetaNetX MNXR109196.
- H2O + NAD + 5-Hydroxyindoleacetaldehyde <=> 2 H+ + NADH + 5-Hydroxyindoleacetate in the cytosol. 5-Hydroxyindoleacetaldehyde:NAD+ oxidoreductase (EC 1.2.1.3, 1.1.1.70), encoded by k141_37086_1137_4. KEGG R04903; MetaNetX MNXR109205.
- H2O + NAD + N4-Acetylaminobutanal <=> 2 H+ + NADH + 4-Acetamidobutanoate in the cytosol. N4-Acetylaminobutanal:NAD+ oxidoreductase (EC 1.2.1.3, 1.1.1.70), encoded by k141_37086_1137_4. KEGG R05050; MetaNetX MNXR101805.
- H2O + NAD + 2-Chloroethanal <=> 2 H+ + NADH + Chloroacetic acid in the cytosol. Chloroacetaldehyde:NAD+ oxidoreductase (EC 1.2.1.3, 1.1.1.70), encoded by k141_37086_1137_4. KEGG R05286; MetaNetX MNXR109457.
- H2O + NAD + Perillaldehyde <=> 2 H+ + NADH + Perillic acid in the cytosol. Aldehyde:NAD+ oxidoreductase (EC 1.2.1.3, 1.1.1.70), encoded by k141_37086_1137_4. KEGG R06366; MetaNetX MNXR110183.
- H2O + NAD + octanal <=> 2 H+ + NADH + octanoate in the cytosol. 1-octanal dehydrogenase (NAD+) (EC 1.2.1.3, 1.1.1.70), encoded by k141_37086_1137_4. MetaNetX MNXR95760.
- H2O + NAD + 1-Octanal <=> 2 H+ + NADH + octanoate in the cytosol. fatty aldehyde dehydrogenase (EC 1.2.1.3, 1.1.1.70), encoded by k141_37086_1137_4.
- H2O + NADP + Acetaldehyde => 2 H+ + NADPH + Acetate in the cytosol. aldehyde dehydrogenase, putative / antiquitin, putative (EC 1.2.1.3, 1.1.1.70), encoded by k141_37086_1137_4.
- H2O + NAD + 3-Butyn-1-al <=> 2 H+ + NADH + 3-Butynoate in the cytosol. 3-Butyn-1-al:NAD+ oxidoreductase (EC 1.2.1.3, 1.1.1.70), encoded by k141_37086_1137_4.
- H2O + NAD + 2-Oxopropanal => 2 H+ + Pyruvate + NADH in the cytosol. ALDEHYDE DEHYDROGENASE (EC 1.2.1.3, 1.1.1.70), encoded by k141_37086_1137_4.

Subsystem: octane oxidation